Organism: Zoysia pacifica
Source: PlantRegMap (part 1 of 3)

Genes with the motif in their promoter (2324):
Zpz_sc00001.1.g00540.1.sm.mk, Zpz_sc00001.1.g00930.1.sm.mkhc, Zpz_sc00001.1.g01060.1.sm.mkhc, Zpz_sc00001.1.g01350.1.am.mk, Zpz_sc00001.1.g01360.1.am.mk, Zpz_sc00001.1.g01480.1.sm.mk, Zpz_sc00001.1.g01570.1.am.mk, Zpz_sc00001.1.g02590.1.sm.mkhc, Zpz_sc00001.1.g02790.1.sm.mkhc, Zpz_sc00001.1.g03390.1.am.mk, Zpz_sc00002.1.g00170.1.sm.mkhc, Zpz_sc00002.1.g00580.1.sm.mkhc, Zpz_sc00002.1.g00780.1.sm.mkhc, Zpz_sc00002.1.g01050.1.sm.mk, Zpz_sc00002.1.g01140.1.am.mk, Zpz_sc00002.1.g01530.1.am.mk, Zpz_sc00002.1.g01730.1.am.mk, Zpz_sc00003.1.g00370.1.am.mk, Zpz_sc00003.1.g00610.1.sm.mk, Zpz_sc00003.1.g01080.1.sm.mkhc, Zpz_sc00003.1.g01920.1.sm.mk, Zpz_sc00004.1.g00290.1.am.mk, Zpz_sc00004.1.g00300.1.am.mk, Zpz_sc00004.1.g00710.1.am.mk, Zpz_sc00004.1.g01110.1.sm.mk,
Zpz_sc00004.1.g01590.1.am.mk, Zpz_sc00005.1.g00060.1.am.mk, Zpz_sc00005.1.g00070.1.am.mk, Zpz_sc00005.1.g00570.1.am.mk, Zpz_sc00006.1.g00470.1.am.mkhc, Zpz_sc00006.1.g00680.1.sm.mkhc, Zpz_sc00007.1.g00130.1.am.mk, Zpz_sc00007.1.g00890.1.sm.mk, Zpz_sc00007.1.g00900.1.am.mk, Zpz_sc00007.1.g01410.1.sm.mk, Zpz_sc00007.1.g01510.1.sm.mkhc, Zpz_sc00008.1.g00180.1.am.mkhc, Zpz_sc00008.1.g00540.1.sm.mkhc, Zpz_sc00008.1.g00860.1.sm.mk, Zpz_sc00008.1.g00910.1.am.mk, Zpz_sc00008.1.g00950.1.am.mk, Zpz_sc00009.1.g00010.1.am.mk, Zpz_sc00010.1.g00380.1.sm.mkhc, Zpz_sc00011.1.g00060.1.sm.mkhc, Zpz_sc00012.1.g00270.1.am.mk, Zpz_sc00012.1.g00630.1.am.mk, Zpz_sc00012.1.g00730.1.am.mk, Zpz_sc00012.1.g00750.1.am.mk, Zpz_sc00012.1.g00770.1.sm.mkhc, Zpz_sc00013.1.g00420.1.sm.mkhc,
Zpz_sc00013.1.g00620.1.am.mk, Zpz_sc00014.1.g00090.1.am.mk, Zpz_sc00014.1.g00170.1.sm.mk, Zpz_sc00014.1.g00180.1.sm.mk, Zpz_sc00014.1.g00350.1.sm.mkhc, Zpz_sc00014.1.g00460.1.am.mkhc, Zpz_sc00014.1.g00700.1.sm.mkhc, Zpz_sc00015.1.g00320.1.am.mk, Zpz_sc00015.1.g00390.1.sm.mk, Zpz_sc00015.1.g00700.1.am.mk, Zpz_sc00015.1.g00710.1.am.mkhc, Zpz_sc00015.1.g00750.1.am.mk, Zpz_sc00015.1.g01020.1.sm.mkhc, Zpz_sc00016.1.g00110.1.am.mk, Zpz_sc00016.1.g00420.1.sm.mkhc, Zpz_sc00016.1.g00490.1.sm.mkhc, Zpz_sc00016.1.g00730.1.sm.mkhc, Zpz_sc00016.1.g00870.1.sm.mkhc, Zpz_sc00016.1.g01260.1.sm.mkhc, Zpz_sc00017.1.g00090.1.am.mk, Zpz_sc00017.1.g00100.1.sm.mk, Zpz_sc00017.1.g00130.1.sm.mkhc, Zpz_sc00017.1.g00360.1.sm.mkhc, Zpz_sc00017.1.g00410.1.sm.mk, Zpz_sc00017.1.g00650.1.am.mkhc,
Zpz_sc00017.1.g00660.1.am.mk, Zpz_sc00017.1.g01140.1.sm.mkhc, Zpz_sc00018.1.g00270.1.am.mk, Zpz_sc00018.1.g00520.1.sm.mk, Zpz_sc00019.1.g00120.1.sm.mk, Zpz_sc00019.1.g00180.1.am.mk, Zpz_sc00020.1.g00230.1.am.mk, Zpz_sc00020.1.g00470.1.sm.mkhc, Zpz_sc00020.1.g00500.1.sm.mk, Zpz_sc00020.1.g00730.1.sm.mkhc, Zpz_sc00020.1.g00740.1.sm.mk, Zpz_sc00020.1.g00850.1.sm.mkhc, Zpz_sc00020.1.g00970.1.sm.mkhc, Zpz_sc00020.1.g01200.1.am.mk, Zpz_sc00021.1.g00480.1.am.mk, Zpz_sc00021.1.g00500.1.sm.mk, Zpz_sc00021.1.g00570.1.am.mk, Zpz_sc00022.1.g00760.1.sm.mk, Zpz_sc00022.1.g00800.1.am.mk, Zpz_sc00022.1.g00900.1.sm.mk, Zpz_sc00024.1.g00550.1.am.mkhc, Zpz_sc00024.1.g00630.1.am.mk, Zpz_sc00026.1.g00240.1.sm.mk, Zpz_sc00026.1.g00250.1.sm.mk, Zpz_sc00026.1.g00620.1.es.mkhc,
Zpz_sc00026.1.g01070.1.sm.mkhc, Zpz_sc00026.1.g01120.1.am.mk, Zpz_sc00026.1.g01160.1.sm.mkhc, Zpz_sc00027.1.g00160.1.sm.mkhc, Zpz_sc00027.1.g00210.1.am.mk, Zpz_sc00027.1.g00390.1.am.mk, Zpz_sc00027.1.g00510.1.sm.mkhc, Zpz_sc00027.1.g00860.1.am.mk, Zpz_sc00027.1.g00870.1.am.mk, Zpz_sc00028.1.g00340.1.sm.mk, Zpz_sc00028.1.g00350.1.am.mk, Zpz_sc00028.1.g00470.1.am.mk, Zpz_sc00029.1.g00460.1.sm.mk, Zpz_sc00029.1.g00480.1.sm.mk, Zpz_sc00029.1.g00540.1.am.mk, Zpz_sc00029.1.g00790.1.am.mk, Zpz_sc00030.1.g00060.1.sm.mk, Zpz_sc00030.1.g00690.1.sm.mkhc, Zpz_sc00031.1.g00200.1.am.mk, Zpz_sc00031.1.g00220.1.am.mk, Zpz_sc00031.1.g00310.1.am.mkhc, Zpz_sc00031.1.g00370.1.sm.mkhc, Zpz_sc00031.1.g00380.1.sm.mkhc, Zpz_sc00031.1.g00590.1.sm.mk, Zpz_sc00031.1.g00640.1.sm.mkhc,
Zpz_sc00031.1.g00670.1.am.mk, Zpz_sc00031.1.g00730.1.sm.mkhc, Zpz_sc00031.1.g00850.1.sm.mk, Zpz_sc00031.1.g00860.1.sm.mk, Zpz_sc00032.1.g00420.1.sm.mk, Zpz_sc00032.1.g00440.1.sm.mk, Zpz_sc00032.1.g00530.1.sm.mkhc, Zpz_sc00032.1.g00630.1.am.mkhc, Zpz_sc00032.1.g00800.1.am.mk, Zpz_sc00033.1.g00260.1.sm.mkhc, Zpz_sc00033.1.g00360.1.am.mk, Zpz_sc00033.1.g00380.1.sm.mkhc, Zpz_sc00033.1.g00610.1.sm.mk, Zpz_sc00033.1.g00800.1.am.mkhc, Zpz_sc00033.1.g00910.1.sm.mkhc, Zpz_sc00033.1.g00960.1.sm.mk, Zpz_sc00034.1.g00500.1.am.mk, Zpz_sc00034.1.g00510.1.sm.mkhc, Zpz_sc00034.1.g00550.1.am.mkhc, Zpz_sc00035.1.g00110.1.am.mk, Zpz_sc00035.1.g00730.1.sm.mk, Zpz_sc00035.1.g00760.1.sm.mk, Zpz_sc00035.1.g00770.1.sm.mk, Zpz_sc00035.1.g00820.1.sm.mkhc, Zpz_sc00036.1.g00420.1.sm.mkhc,
Zpz_sc00036.1.g00880.1.sm.mkhc, Zpz_sc00036.1.g00910.1.am.mk, Zpz_sc00036.1.g00920.1.am.mk, Zpz_sc00037.1.g00050.1.sm.mkhc, Zpz_sc00037.1.g00060.1.sm.mk, Zpz_sc00038.1.g00200.1.am.mk, Zpz_sc00039.1.g00080.1.am.mk, Zpz_sc00039.1.g00260.1.am.mk, Zpz_sc00040.1.g00200.1.sm.mkhc, Zpz_sc00040.1.g00230.1.am.mk, Zpz_sc00040.1.g00370.1.sm.mkhc, Zpz_sc00040.1.g00400.1.am.mk, Zpz_sc00040.1.g00540.1.sm.mk, Zpz_sc00040.1.g00560.1.sm.mkhc, Zpz_sc00041.1.g00430.1.sm.mkhc, Zpz_sc00041.1.g00470.1.am.mk, Zpz_sc00043.1.g00010.1.am.mk, Zpz_sc00043.1.g00360.1.am.mk, Zpz_sc00044.1.g00010.1.sm.mkhc, Zpz_sc00045.1.g00350.1.sm.mkhc, Zpz_sc00045.1.g00710.1.sm.mkhc, Zpz_sc00046.1.g00110.1.sm.mk, Zpz_sc00046.1.g00280.1.sm.mkhc, Zpz_sc00046.1.g00430.1.sm.mkhc, Zpz_sc00046.1.g01010.1.sm.mkhc,
Zpz_sc00046.1.g01020.1.sm.mk, Zpz_sc00046.1.g01050.1.sm.mkhc, Zpz_sc00047.1.g00360.1.am.mk, Zpz_sc00047.1.g00370.1.am.mk, Zpz_sc00047.1.g00430.1.sm.mk, Zpz_sc00047.1.g00440.1.sm.mk, Zpz_sc00047.1.g00450.1.sm.mk, Zpz_sc00048.1.g00050.1.am.mk, Zpz_sc00048.1.g00190.1.am.mk, Zpz_sc00048.1.g00290.1.sm.mkhc, Zpz_sc00048.1.g00350.1.sm.mk, Zpz_sc00048.1.g00420.1.sm.mk, Zpz_sc00048.1.g00430.1.sm.mkhc, Zpz_sc00048.1.g00550.1.sm.mk, Zpz_sc00049.1.g00040.1.sm.mkhc, Zpz_sc00050.1.g00990.1.sm.mkhc, Zpz_sc00052.1.g00050.1.sm.mk, Zpz_sc00052.1.g00160.1.am.mk, Zpz_sc00052.1.g00310.1.am.mkhc, Zpz_sc00053.1.g00040.1.am.mk, Zpz_sc00053.1.g00490.1.sm.mkhc, Zpz_sc00053.1.g00610.1.sm.mkhc, Zpz_sc00053.1.g00620.1.am.mk, Zpz_sc00053.1.g00630.1.am.mk, Zpz_sc00054.1.g00160.1.am.mk,
Zpz_sc00055.1.g00010.1.sm.mk, Zpz_sc00055.1.g00020.1.am.mkhc, Zpz_sc00055.1.g00480.1.am.mk, Zpz_sc00055.1.g00810.1.sm.mkhc, Zpz_sc00055.1.g00820.1.am.mk, Zpz_sc00057.1.g00340.1.am.mkhc, Zpz_sc00058.1.g00150.1.am.mk, Zpz_sc00058.1.g00160.1.am.mk, Zpz_sc00058.1.g00190.1.sm.mkhc, Zpz_sc00058.1.g00200.1.sm.mk, Zpz_sc00058.1.g00490.1.am.mk, Zpz_sc00058.1.g00590.1.sm.mk, Zpz_sc00058.1.g00740.1.am.mk, Zpz_sc00060.1.g00310.1.am.mkhc, Zpz_sc00060.1.g00480.1.sm.mkhc, Zpz_sc00060.1.g00530.1.sm.mk, Zpz_sc00060.1.g00580.1.sm.mk, Zpz_sc00060.1.g00610.1.am.mk, Zpz_sc00061.1.g00030.1.sm.mkhc, Zpz_sc00061.1.g00180.1.sm.mk, Zpz_sc00061.1.g00280.1.am.mk, Zpz_sc00062.1.g00410.1.am.mk, Zpz_sc00062.1.g00420.1.sm.mk, Zpz_sc00062.1.g00560.1.am.mkhc, Zpz_sc00062.1.g00620.1.sm.mk,
Zpz_sc00063.1.g00150.1.sm.mk, Zpz_sc00063.1.g00410.1.am.mk, Zpz_sc00064.1.g00130.1.am.mk, Zpz_sc00064.1.g00150.1.sm.mk, Zpz_sc00064.1.g00200.1.sm.mk, Zpz_sc00064.1.g00290.1.am.mkhc, Zpz_sc00064.1.g00390.1.am.mkhc, Zpz_sc00064.1.g00420.1.sm.mkhc, Zpz_sc00065.1.g00100.1.sm.mk, Zpz_sc00066.1.g00190.1.am.mk, Zpz_sc00068.1.g00310.1.am.mk, Zpz_sc00069.1.g00060.1.am.mk, Zpz_sc00069.1.g00190.1.sm.mkhc, Zpz_sc00069.1.g00200.1.sm.mkhc, Zpz_sc00069.1.g00510.1.am.mk, Zpz_sc00069.1.g00650.1.am.mk, Zpz_sc00069.1.g00660.1.sm.mkhc, Zpz_sc00069.1.g00690.1.sm.mk, Zpz_sc00070.1.g00030.1.am.mk, Zpz_sc00072.1.g00120.1.am.mk, Zpz_sc00073.1.g00110.1.sm.mk, Zpz_sc00073.1.g00120.1.sm.mkhc, Zpz_sc00073.1.g00340.1.sm.mkhc, Zpz_sc00074.1.g00090.1.sm.mk, Zpz_sc00074.1.g00100.1.sm.mkhc,
Zpz_sc00074.1.g00310.1.sm.mk, Zpz_sc00074.1.g00680.1.am.mk, Zpz_sc00074.1.g00700.1.am.mk, Zpz_sc00077.1.g00190.1.sm.mkhc, Zpz_sc00077.1.g00490.1.sm.mkhc, Zpz_sc00077.1.g00770.1.sm.mk, Zpz_sc00079.1.g00400.1.am.mk, Zpz_sc00080.1.g00060.1.am.mk, Zpz_sc00080.1.g00170.1.sm.mkhc, Zpz_sc00080.1.g00480.1.am.mk, Zpz_sc00083.1.g00050.1.sm.mkhc, Zpz_sc00083.1.g00090.1.sm.mkhc, Zpz_sc00083.1.g00100.1.am.mk, Zpz_sc00084.1.g00110.1.sm.mk, Zpz_sc00084.1.g00120.1.am.mk, Zpz_sc00084.1.g00150.1.sm.mkhc, Zpz_sc00084.1.g00400.1.am.mk, Zpz_sc00084.1.g00600.1.sm.mk, Zpz_sc00085.1.g00100.1.am.mk, Zpz_sc00086.1.g00070.1.sm.mk, Zpz_sc00086.1.g00180.1.am.mk, Zpz_sc00086.1.g00190.1.sm.mk, Zpz_sc00086.1.g00700.1.sm.mkhc, Zpz_sc00086.1.g00730.1.am.mk, Zpz_sc00087.1.g00030.1.sm.mkhc,
Zpz_sc00087.1.g00320.1.am.mk, Zpz_sc00087.1.g00350.1.sm.mk, Zpz_sc00088.1.g00730.1.am.mk, Zpz_sc00088.1.g00770.1.sm.mk, Zpz_sc00089.1.g00050.1.am.mk, Zpz_sc00089.1.g00080.1.sm.mkhc, Zpz_sc00090.1.g00170.1.sm.mkhc, Zpz_sc00090.1.g00280.1.am.mk, Zpz_sc00090.1.g00590.1.am.mk, Zpz_sc00091.1.g00020.1.am.mk, Zpz_sc00092.1.g00370.1.am.mk, Zpz_sc00092.1.g00440.1.am.mk, Zpz_sc00092.1.g00450.1.sm.mk, Zpz_sc00093.1.g00070.1.am.mk, Zpz_sc00095.1.g00420.1.am.mk, Zpz_sc00096.1.g00150.1.am.mk, Zpz_sc00096.1.g00420.1.am.mk, Zpz_sc00096.1.g00430.1.am.mk, Zpz_sc00097.1.g00250.1.am.mk, Zpz_sc00097.1.g00650.1.sm.mkhc, Zpz_sc00097.1.g00680.1.sm.mk, Zpz_sc00099.1.g00020.1.am.mk, Zpz_sc00099.1.g00300.1.am.mk, Zpz_sc00103.1.g00150.1.sm.mk, Zpz_sc00103.1.g00180.1.sm.mkhc,
Zpz_sc00103.1.g00220.1.am.mk, Zpz_sc00103.1.g00500.1.am.mk, Zpz_sc00104.1.g00240.1.am.mk, Zpz_sc00104.1.g00290.1.sm.mkhc, Zpz_sc00104.1.g00530.1.sm.mkhc, Zpz_sc00105.1.g00360.1.am.mk, Zpz_sc00107.1.g00360.1.am.mk, Zpz_sc00108.1.g00070.1.sm.mk, Zpz_sc00108.1.g00590.1.am.mk, Zpz_sc00109.1.g00340.1.sm.mkhc, Zpz_sc00109.1.g00550.1.am.mk, Zpz_sc00110.1.g00030.1.sm.mkhc, Zpz_sc00110.1.g00110.1.am.mkhc, Zpz_sc00110.1.g00320.1.am.mk, Zpz_sc00110.1.g00390.1.am.mk, Zpz_sc00110.1.g00590.1.am.mk, Zpz_sc00111.1.g00510.1.am.mk, Zpz_sc00113.1.g00650.1.sm.mkhc, Zpz_sc00113.1.g00660.1.sm.mkhc, Zpz_sc00113.1.g00670.1.sm.mkhc, Zpz_sc00113.1.g00710.1.am.mk, Zpz_sc00114.1.g00050.1.am.mk, Zpz_sc00114.1.g00100.1.am.mk, Zpz_sc00114.1.g00200.1.am.mk, Zpz_sc00115.1.g00400.1.sm.mkhc,
Zpz_sc00117.1.g00100.1.sm.mkhc, Zpz_sc00118.1.g00070.1.am.mk, Zpz_sc00118.1.g00190.1.sm.mk, Zpz_sc00119.1.g00170.1.am.mk, Zpz_sc00119.1.g00300.1.sm.mkhc, Zpz_sc00119.1.g00330.1.am.mk, Zpz_sc00120.1.g00170.1.sm.mk, Zpz_sc00120.1.g00350.1.sm.mk, Zpz_sc00120.1.g00360.1.sm.mk, Zpz_sc00120.1.g00410.1.sm.mk, Zpz_sc00120.1.g00420.1.am.mk, Zpz_sc00121.1.g00090.1.am.mk, Zpz_sc00121.1.g00220.1.sm.mkhc, Zpz_sc00121.1.g00410.1.sm.mkhc, Zpz_sc00121.1.g00490.1.sm.mkhc, Zpz_sc00121.1.g00510.1.sm.mk, Zpz_sc00121.1.g00680.1.sm.mkhc, Zpz_sc00122.1.g00060.1.am.mk, Zpz_sc00122.1.g00070.1.am.mk, Zpz_sc00123.1.g00200.1.sm.mk, Zpz_sc00124.1.g00030.1.sm.mkhc, Zpz_sc00124.1.g00220.1.sm.mkhc, Zpz_sc00124.1.g00310.1.am.mk, Zpz_sc00124.1.g00390.1.sm.mk, Zpz_sc00124.1.g00600.1.sm.mk,
Zpz_sc00125.1.g00030.1.sm.mk, Zpz_sc00125.1.g00350.1.sm.mkhc, Zpz_sc00127.1.g00200.1.sm.mkhc, Zpz_sc00130.1.g00450.1.sm.mkhc, Zpz_sc00130.1.g00630.1.am.mk, Zpz_sc00132.1.g00220.1.am.mkhc, Zpz_sc00132.1.g00520.1.am.mk, Zpz_sc00133.1.g00020.1.am.mk, Zpz_sc00133.1.g00150.1.am.mk, Zpz_sc00133.1.g00160.1.am.mk, Zpz_sc00134.1.g00040.1.sm.mkhc, Zpz_sc00134.1.g00330.1.am.mkhc, Zpz_sc00134.1.g00340.1.am.mk, Zpz_sc00135.1.g00080.1.sm.mkhc, Zpz_sc00135.1.g00130.1.sm.mkhc, Zpz_sc00137.1.g00370.1.am.mk, Zpz_sc00137.1.g00390.1.sm.mk, Zpz_sc00140.1.g00370.1.sm.mk, Zpz_sc00140.1.g00630.1.am.mkhc, Zpz_sc00142.1.g00260.1.am.mk, Zpz_sc00142.1.g00520.1.sm.mk, Zpz_sc00143.1.g00120.1.sm.mkhc, Zpz_sc00143.1.g00170.1.am.mkhc, Zpz_sc00143.1.g00240.1.sm.mk, Zpz_sc00144.1.g00130.1.am.mk,
Zpz_sc00145.1.g00040.1.sm.mk, Zpz_sc00145.1.g00050.1.am.mk, Zpz_sc00145.1.g00250.1.sm.mkhc, Zpz_sc00145.1.g00610.1.sm.mk, Zpz_sc00145.1.g00630.1.am.mk, Zpz_sc00146.1.g00100.1.am.mk, Zpz_sc00146.1.g00110.1.sm.mkhc, Zpz_sc00146.1.g00490.1.am.mkhc, Zpz_sc00146.1.g00580.1.sm.mkhc, Zpz_sc00146.1.g00660.1.sm.mk, Zpz_sc00148.1.g00050.1.sm.mkhc, Zpz_sc00148.1.g00080.1.sm.mk, Zpz_sc00148.1.g00320.1.sm.mk, Zpz_sc00148.1.g00330.1.es.mkhc, Zpz_sc00148.1.g00400.1.am.mkhc, Zpz_sc00148.1.g00410.1.am.mkhc, Zpz_sc00148.1.g00610.1.am.mk, Zpz_sc00149.1.g00240.1.sm.mkhc, Zpz_sc00150.1.g00070.1.am.mkhc, Zpz_sc00150.1.g00460.1.am.mk, Zpz_sc00150.1.g00470.1.am.mk, Zpz_sc00151.1.g00050.1.am.mk, Zpz_sc00151.1.g00080.1.am.mk, Zpz_sc00151.1.g00290.1.am.mk, Zpz_sc00152.1.g00080.1.sm.mk,
Zpz_sc00156.1.g00150.1.am.mk, Zpz_sc00157.1.g00060.1.am.mkhc, Zpz_sc00157.1.g00110.1.sm.mk, Zpz_sc00157.1.g00120.1.am.mk, Zpz_sc00158.1.g00360.1.am.mk, Zpz_sc00159.1.g00130.1.am.mkhc, Zpz_sc00161.1.g00330.1.sm.mk, Zpz_sc00161.1.g00390.1.am.mk, Zpz_sc00164.1.g00180.1.sm.mk, Zpz_sc00164.1.g00250.1.sm.mk, Zpz_sc00164.1.g00360.1.am.mk, Zpz_sc00164.1.g00500.1.am.mk, Zpz_sc00165.1.g00180.1.am.mk, Zpz_sc00165.1.g00610.1.am.mk, Zpz_sc00166.1.g00400.1.am.mk, Zpz_sc00167.1.g00120.1.sm.mkhc, Zpz_sc00167.1.g00130.1.am.mk, Zpz_sc00168.1.g00690.1.sm.mkhc, Zpz_sc00169.1.g00090.1.sm.mkhc, Zpz_sc00169.1.g00100.1.sm.mkhc, Zpz_sc00169.1.g00110.1.sm.mkhc, Zpz_sc00171.1.g00250.1.sm.mk, Zpz_sc00171.1.g00570.1.am.mk, Zpz_sc00172.1.g00040.1.am.mk, Zpz_sc00174.1.g00170.1.am.mk,
Zpz_sc00174.1.g00280.1.am.mk, Zpz_sc00174.1.g00350.1.am.mk, Zpz_sc00174.1.g00480.1.sm.mkhc, Zpz_sc00181.1.g00150.1.sm.mkhc, Zpz_sc00181.1.g00220.1.sm.mk, Zpz_sc00181.1.g00470.1.am.mk, Zpz_sc00183.1.g00050.1.am.mk, Zpz_sc00183.1.g00090.1.sm.mk, Zpz_sc00183.1.g00160.1.am.mk, Zpz_sc00183.1.g00300.1.am.mk, Zpz_sc00185.1.g00050.1.am.mk, Zpz_sc00186.1.g00330.1.sm.mkhc, Zpz_sc00187.1.g00280.1.am.mk, Zpz_sc00187.1.g00490.1.sm.mkhc, Zpz_sc00187.1.g00500.1.am.mk, Zpz_sc00187.1.g00650.1.am.mk, Zpz_sc00187.1.g00670.1.sm.mkhc, Zpz_sc00188.1.g00020.1.sm.mk, Zpz_sc00188.1.g00110.1.am.mk, Zpz_sc00188.1.g00150.1.am.mk, Zpz_sc00188.1.g00220.1.sm.mkhc, Zpz_sc00188.1.g00230.1.am.mk, Zpz_sc00188.1.g00460.1.am.mk, Zpz_sc00190.1.g00100.1.sm.mk, Zpz_sc00190.1.g00130.1.sm.mkhc,
Zpz_sc00190.1.g00200.1.am.mk, Zpz_sc00192.1.g00440.1.sm.mkhc, Zpz_sc00192.1.g00470.1.am.mk, Zpz_sc00194.1.g00070.1.sm.mk, Zpz_sc00194.1.g00260.1.sm.mk, Zpz_sc00195.1.g00160.1.am.mk, Zpz_sc00195.1.g00170.1.am.mk, Zpz_sc00195.1.g00210.1.am.mk, Zpz_sc00196.1.g00030.1.sm.mkhc, Zpz_sc00196.1.g00040.1.sm.mkhc, Zpz_sc00196.1.g00440.1.sm.mkhc, Zpz_sc00197.1.g00480.1.am.mkhc, Zpz_sc00199.1.g00020.1.am.mk, Zpz_sc00200.1.g00080.1.sm.mkhc, Zpz_sc00200.1.g00140.1.am.mkhc, Zpz_sc00200.1.g00340.1.am.mk, Zpz_sc00201.1.g00140.1.sm.mkhc, Zpz_sc00202.1.g00030.1.sm.mk, Zpz_sc00206.1.g00110.1.sm.mk, Zpz_sc00206.1.g00320.1.am.mkhc, Zpz_sc00206.1.g00370.1.sm.mkhc, Zpz_sc00208.1.g00130.1.sm.mk, Zpz_sc00208.1.g00140.1.sm.mk, Zpz_sc00208.1.g00270.1.sm.mkhc, Zpz_sc00209.1.g00260.1.sm.mkhc,
Zpz_sc00209.1.g00550.1.sm.mkhc, Zpz_sc00210.1.g00230.1.sm.mkhc, Zpz_sc00214.1.g00030.1.am.mk, Zpz_sc00217.1.g00130.1.sm.mk, Zpz_sc00218.1.g00020.1.sm.mkhc, Zpz_sc00218.1.g00030.1.am.mk, Zpz_sc00219.1.g00060.1.am.mk, Zpz_sc00219.1.g00070.1.am.mk, Zpz_sc00220.1.g00140.1.sm.mkhc, Zpz_sc00223.1.g00120.1.sm.mkhc, Zpz_sc00223.1.g00280.1.am.mk, Zpz_sc00223.1.g00490.1.sm.mk, Zpz_sc00225.1.g00010.1.sm.mkhc, Zpz_sc00225.1.g00030.1.am.mk, Zpz_sc00225.1.g00040.1.am.mk, Zpz_sc00226.1.g00170.1.sm.mk, Zpz_sc00227.1.g00150.1.sm.mkhc, Zpz_sc00228.1.g00220.1.sm.mkhc, Zpz_sc00229.1.g00080.1.sm.mk, Zpz_sc00232.1.g00410.1.am.mk, Zpz_sc00232.1.g00420.1.am.mk, Zpz_sc00232.1.g00480.1.sm.mkhc, Zpz_sc00233.1.g00030.1.sm.mk, Zpz_sc00233.1.g00100.1.am.mk, Zpz_sc00234.1.g00470.1.sm.mkhc,
Zpz_sc00234.1.g00510.1.es.mkhc, Zpz_sc00235.1.g00080.1.am.mk, Zpz_sc00235.1.g00310.1.am.mk, Zpz_sc00235.1.g00340.1.sm.mkhc, Zpz_sc00235.1.g00400.1.sm.mk, Zpz_sc00235.1.g00420.1.am.mk, Zpz_sc00235.1.g00430.1.sm.mk, Zpz_sc00235.1.g00500.1.sm.mkhc, Zpz_sc00235.1.g00550.1.sm.mkhc, Zpz_sc00236.1.g00230.1.sm.mk, Zpz_sc00238.1.g00300.1.am.mk, Zpz_sc00238.1.g00350.1.sm.mkhc, Zpz_sc00238.1.g00380.1.sm.mkhc, Zpz_sc00238.1.g00410.1.sm.mk, Zpz_sc00238.1.g00430.1.am.mk, Zpz_sc00239.1.g00340.1.sm.mkhc, Zpz_sc00239.1.g00410.1.am.mk, Zpz_sc00240.1.g00200.1.sm.mk, Zpz_sc00240.1.g00390.1.am.mk, Zpz_sc00241.1.g00130.1.am.mk, Zpz_sc00241.1.g00190.1.am.mk, Zpz_sc00242.1.g00050.1.sm.mkhc, Zpz_sc00242.1.g00260.1.am.mk, Zpz_sc00242.1.g00270.1.sm.mkhc, Zpz_sc00243.1.g00470.1.am.mk,
Zpz_sc00243.1.g00550.1.am.mk, Zpz_sc00246.1.g00110.1.sm.mkhc, Zpz_sc00246.1.g00170.1.sm.mkhc, Zpz_sc00246.1.g00560.1.sm.mk, Zpz_sc00258.1.g00500.1.sm.mkhc, Zpz_sc00259.1.g00090.1.sm.mk, Zpz_sc00259.1.g00370.1.sm.mkhc, Zpz_sc00259.1.g00440.1.am.mk, Zpz_sc00260.1.g00160.1.sm.mkhc, Zpz_sc00261.1.g00330.1.sm.mk, Zpz_sc00261.1.g00570.1.sm.mkhc, Zpz_sc00262.1.g00050.1.am.mk, Zpz_sc00263.1.g00040.1.sm.mkhc, Zpz_sc00263.1.g00050.1.am.mk, Zpz_sc00263.1.g00160.1.sm.mk, Zpz_sc00268.1.g00060.1.am.mk, Zpz_sc00268.1.g00270.1.sm.mkhc, Zpz_sc00268.1.g00350.1.am.mk, Zpz_sc00268.1.g00390.1.sm.mk, Zpz_sc00273.1.g00220.1.am.mk, Zpz_sc00274.1.g00040.1.sm.mkhc, Zpz_sc00274.1.g00070.1.sm.mk, Zpz_sc00274.1.g00120.1.sm.mkhc, Zpz_sc00274.1.g00370.1.am.mk, Zpz_sc00274.1.g00430.1.sm.mkhc,
Zpz_sc00275.1.g00080.1.am.mk, Zpz_sc00275.1.g00360.1.sm.mkhc, Zpz_sc00275.1.g00370.1.am.mk, Zpz_sc00275.1.g00390.1.am.mk, Zpz_sc00278.1.g00170.1.am.mkhc, Zpz_sc00278.1.g00180.1.am.mk, Zpz_sc00278.1.g00400.1.sm.mkhc, Zpz_sc00279.1.g00460.1.sm.mkhc, Zpz_sc00280.1.g00100.1.am.mk, Zpz_sc00281.1.g00240.1.am.mk, Zpz_sc00281.1.g00250.1.am.mk, Zpz_sc00281.1.g00530.1.am.mk, Zpz_sc00283.1.g00080.1.sm.mk, Zpz_sc00285.1.g00150.1.am.mk, Zpz_sc00286.1.g00040.1.es.mkhc, Zpz_sc00287.1.g00120.1.am.mk, Zpz_sc00289.1.g00340.1.sm.mk, Zpz_sc00292.1.g00030.1.sm.mkhc, Zpz_sc00292.1.g00060.1.sm.mkhc, Zpz_sc00292.1.g00260.1.sm.mkhc, Zpz_sc00293.1.g00080.1.am.mk, Zpz_sc00294.1.g00020.1.am.mk, Zpz_sc00294.1.g00030.1.sm.mk, Zpz_sc00294.1.g00240.1.am.mk, Zpz_sc00294.1.g00390.1.sm.mkhc,
Zpz_sc00296.1.g00140.1.am.mk, Zpz_sc00298.1.g00040.1.sm.mk, Zpz_sc00300.1.g00180.1.am.mk, Zpz_sc00300.1.g00200.1.am.mk, Zpz_sc00300.1.g00240.1.am.mk, Zpz_sc00301.1.g00150.1.am.mkhc, Zpz_sc00302.1.g00030.1.sm.mk, Zpz_sc00304.1.g00120.1.sm.mkhc, Zpz_sc00304.1.g00430.1.sm.mkhc, Zpz_sc00307.1.g00060.1.sm.mkhc, Zpz_sc00307.1.g00100.1.sm.mkhc, Zpz_sc00308.1.g00010.1.am.mk, Zpz_sc00309.1.g00390.1.am.mk, Zpz_sc00309.1.g00400.1.am.mk, Zpz_sc00310.1.g00220.1.am.mkhc, Zpz_sc00310.1.g00320.1.es.mkhc, Zpz_sc00310.1.g00330.1.sm.mk, Zpz_sc00312.1.g00090.1.am.mk, Zpz_sc00313.1.g00070.1.sm.mk, Zpz_sc00313.1.g00180.1.sm.mk, Zpz_sc00313.1.g00240.1.am.mk, Zpz_sc00314.1.g00290.1.sm.mkhc, Zpz_sc00314.1.g00360.1.sm.mkhc, Zpz_sc00314.1.g00450.1.am.mk, Zpz_sc00315.1.g00460.1.sm.mkhc,
Zpz_sc00318.1.g00070.1.sm.mkhc, Zpz_sc00318.1.g00190.1.am.mk, Zpz_sc00321.1.g00160.1.am.mk, Zpz_sc00322.1.g00380.1.sm.mkhc, Zpz_sc00322.1.g00570.1.sm.mkhc, Zpz_sc00324.1.g00020.1.sm.mk, Zpz_sc00324.1.g00090.1.am.mk, Zpz_sc00327.1.g00080.1.sm.mk, Zpz_sc00327.1.g00090.1.sm.mkhc, Zpz_sc00328.1.g00020.1.sm.mk, Zpz_sc00328.1.g00120.1.am.mk, Zpz_sc00329.1.g00110.1.am.mk, Zpz_sc00329.1.g00150.1.am.mk, Zpz_sc00330.1.g00090.1.am.mk, Zpz_sc00332.1.g00010.1.sm.mkhc, Zpz_sc00335.1.g00110.1.am.mk, Zpz_sc00336.1.g00130.1.sm.mk, Zpz_sc00336.1.g00210.1.sm.mkhc, Zpz_sc00336.1.g00220.1.am.mk, Zpz_sc00338.1.g00020.1.sm.mk, Zpz_sc00338.1.g00050.1.am.mk, Zpz_sc00338.1.g00120.1.sm.mkhc, Zpz_sc00338.1.g00180.1.sm.mk, Zpz_sc00338.1.g00250.1.am.mk, Zpz_sc00339.1.g00010.1.am.mk,
Zpz_sc00339.1.g00020.1.sm.mk, Zpz_sc00339.1.g00030.1.sm.mkhc, Zpz_sc00339.1.g00040.1.sm.mkhc, Zpz_sc00341.1.g00170.1.sm.mkhc, Zpz_sc00341.1.g00360.1.sm.mkhc, Zpz_sc00344.1.g00220.1.sm.mkhc, Zpz_sc00346.1.g00020.1.am.mk, Zpz_sc00346.1.g00030.1.am.mk, Zpz_sc00346.1.g00170.1.sm.mkhc, Zpz_sc00346.1.g00180.1.am.mk, Zpz_sc00346.1.g00230.1.am.mk, Zpz_sc00349.1.g00010.1.am.mkhc, Zpz_sc00349.1.g00150.1.am.mk, Zpz_sc00350.1.g00240.1.am.mk, Zpz_sc00351.1.g00050.1.sm.mk, Zpz_sc00351.1.g00330.1.am.mkhc, Zpz_sc00353.1.g00020.1.sm.mkhc, Zpz_sc00356.1.g00050.1.am.mk, Zpz_sc00356.1.g00070.1.am.mk, Zpz_sc00356.1.g00080.1.am.mk, Zpz_sc00358.1.g00420.1.es.mkhc, Zpz_sc00362.1.g00010.1.sm.mkhc, Zpz_sc00362.1.g00260.1.sm.mk, Zpz_sc00363.1.g00040.1.am.mkhc, Zpz_sc00363.1.g00310.1.am.mk,
Zpz_sc00363.1.g00380.1.sm.mkhc, Zpz_sc00363.1.g00400.1.am.mkhc, Zpz_sc00364.1.g00140.1.am.mk, Zpz_sc00365.1.g00010.1.sm.mkhc, Zpz_sc00365.1.g00160.1.sm.mkhc, Zpz_sc00365.1.g00170.1.sm.mkhc, Zpz_sc00365.1.g00250.1.sm.mkhc, Zpz_sc00371.1.g00090.1.sm.mkhc, Zpz_sc00371.1.g00190.1.sm.mk, Zpz_sc00371.1.g00270.1.sm.mkhc, Zpz_sc00372.1.g00200.1.sm.mk, Zpz_sc00372.1.g00310.1.am.mkhc, Zpz_sc00372.1.g00430.1.sm.mkhc, Zpz_sc00372.1.g00480.1.sm.mk, Zpz_sc00373.1.g00070.1.sm.mkhc, Zpz_sc00373.1.g00100.1.am.mk, Zpz_sc00373.1.g00110.1.sm.mkhc, Zpz_sc00377.1.g00050.1.sm.mkhc, Zpz_sc00380.1.g00010.1.am.mk, Zpz_sc00381.1.g00270.1.am.mkhc, Zpz_sc00382.1.g00110.1.sm.mkhc, Zpz_sc00382.1.g00400.1.sm.mkhc, Zpz_sc00384.1.g00160.1.am.mk, Zpz_sc00384.1.g00170.1.am.mk, Zpz_sc00387.1.g00030.1.am.mk,
Zpz_sc00388.1.g00100.1.am.mk, Zpz_sc00389.1.g00180.1.sm.mkhc, Zpz_sc00389.1.g00210.1.am.mk, Zpz_sc00391.1.g00200.1.sm.mk, Zpz_sc00392.1.g00200.1.am.mk, Zpz_sc00392.1.g00240.1.am.mk, Zpz_sc00393.1.g00050.1.am.mk, Zpz_sc00393.1.g00360.1.am.mk, Zpz_sc00394.1.g00210.1.sm.mkhc, Zpz_sc00395.1.g00210.1.am.mk, Zpz_sc00397.1.g00030.1.am.mk, Zpz_sc00398.1.g00240.1.am.mkhc, Zpz_sc00399.1.g00130.1.am.mk, Zpz_sc00401.1.g00150.1.sm.mkhc, Zpz_sc00406.1.g00170.1.sm.mk, Zpz_sc00406.1.g00220.1.sm.mkhc, Zpz_sc00406.1.g00280.1.am.mk, Zpz_sc00407.1.g00090.1.sm.mkhc, Zpz_sc00407.1.g00270.1.am.mkhc, Zpz_sc00408.1.g00020.1.am.mk, Zpz_sc00408.1.g00030.1.am.mk, Zpz_sc00408.1.g00120.1.am.mk, Zpz_sc00410.1.g00230.1.sm.mk, Zpz_sc00414.1.g00080.1.am.mk, Zpz_sc00414.1.g00160.1.sm.mk,
Zpz_sc00414.1.g00220.1.sm.mk, Zpz_sc00414.1.g00420.1.am.mk, Zpz_sc00418.1.g00150.1.sm.mkhc, Zpz_sc00418.1.g00160.1.sm.mkhc, Zpz_sc00418.1.g00240.1.am.mkhc, Zpz_sc00418.1.g00320.1.sm.mk, Zpz_sc00418.1.g00340.1.sm.mkhc, Zpz_sc00422.1.g00100.1.sm.mk, Zpz_sc00422.1.g00200.1.sm.mkhc, Zpz_sc00424.1.g00120.1.am.mk, Zpz_sc00425.1.g00370.1.sm.mkhc, Zpz_sc00426.1.g00010.1.am.mk, Zpz_sc00426.1.g00020.1.am.mk, Zpz_sc00428.1.g00050.1.sm.mkhc, Zpz_sc00429.1.g00030.1.am.mk, Zpz_sc00432.1.g00110.1.sm.mk, Zpz_sc00433.1.g00010.1.am.mk, Zpz_sc00433.1.g00040.1.sm.mk, Zpz_sc00433.1.g00150.1.am.mkhc, Zpz_sc00436.1.g00120.1.sm.mk, Zpz_sc00437.1.g00190.1.am.mk, Zpz_sc00438.1.g00230.1.sm.mkhc, Zpz_sc00438.1.g00400.1.sm.mkhc, Zpz_sc00438.1.g00410.1.am.mkhc, Zpz_sc00441.1.g00190.1.am.mkhc,
Zpz_sc00443.1.g00410.1.am.mk, Zpz_sc00444.1.g00090.1.am.mk, Zpz_sc00446.1.g00180.1.am.mk, Zpz_sc00447.1.g00150.1.am.mk, Zpz_sc00448.1.g00230.1.sm.mkhc, Zpz_sc00448.1.g00300.1.am.mk, Zpz_sc00452.1.g00220.1.sm.mk, Zpz_sc00453.1.g00170.1.am.mk, Zpz_sc00453.1.g00240.1.sm.mkhc, Zpz_sc00453.1.g00270.1.am.mk, Zpz_sc00454.1.g00080.1.am.mk, Zpz_sc00459.1.g00270.1.am.mkhc, Zpz_sc00461.1.g00130.1.sm.mkhc, Zpz_sc00461.1.g00150.1.sm.mkhc, Zpz_sc00461.1.g00200.1.am.mk, Zpz_sc00461.1.g00250.1.am.mkhc, Zpz_sc00463.1.g00050.1.am.mk, Zpz_sc00464.1.g00190.1.am.mk, Zpz_sc00465.1.g00180.1.am.mk, Zpz_sc00465.1.g00270.1.sm.mk, Zpz_sc00466.1.g00060.1.sm.mkhc, Zpz_sc00466.1.g00190.1.sm.mkhc, Zpz_sc00468.1.g00160.1.sm.mkhc, Zpz_sc00468.1.g00190.1.sm.mkhc, Zpz_sc00470.1.g00040.1.sm.mkhc,
Zpz_sc00470.1.g00100.1.sm.mkhc, Zpz_sc00470.1.g00240.1.am.mk, Zpz_sc00470.1.g00250.1.am.mk, Zpz_sc00470.1.g00260.1.am.mkhc, Zpz_sc00470.1.g00320.1.sm.mkhc, Zpz_sc00471.1.g00120.1.am.mk, Zpz_sc00472.1.g00280.1.sm.mk, Zpz_sc00475.1.g00280.1.am.mkhc, Zpz_sc00475.1.g00290.1.am.mk, Zpz_sc00476.1.g00230.1.sm.mkhc, Zpz_sc00480.1.g00220.1.am.mk, Zpz_sc00480.1.g00270.1.sm.mkhc, Zpz_sc00481.1.g00050.1.sm.mk, Zpz_sc00481.1.g00310.1.am.mk, Zpz_sc00481.1.g00360.1.am.mk, Zpz_sc00482.1.g00040.1.sm.mkhc, Zpz_sc00483.1.g00030.1.sm.mk, Zpz_sc00483.1.g00280.1.am.mk, Zpz_sc00483.1.g00330.1.am.mkhc, Zpz_sc00484.1.g00060.1.sm.mk, Zpz_sc00485.1.g00300.1.sm.mkhc, Zpz_sc00485.1.g00310.1.sm.mk, Zpz_sc00486.1.g00230.1.am.mkhc, Zpz_sc00487.1.g00080.1.am.mk, Zpz_sc00487.1.g00140.1.am.mk

Regulon: Zpz_sc02621.1.g00020.1.am.mk targets
